Dimethylallyl diphosphate biosynthesis in Brumimicrobium glaciale

Class: Isoprenoid biosynthesis. Proteins placed by automatic annotation (unreviewed entries).

Other members. Genes: ERX46_08020 (A0A4Q4KKN0)
